# Lysine biosynthesis - Neisseria gonorrhoeae NCCP11945
KEGG pathway ngk00300
Organism: Neisseria gonorrhoeae NCCP11945 (Prokaryotes > Bacteria > Betaproteobacteria > Neisseria)
Projected from a reference pathway through KEGG orthologs, so not all of it need apply to this organism.
Class: Metabolism > Amino acid metabolism

[Lysine biosynthesis, succinyl-DAP pathway, aspartate => lysine (module M00016, complete in this genome)]
1) L-Aspartate => 4-Phospho-L-aspartate. ATP + L-Aspartate <=> ADP + 4-Phospho-L-aspartate (R00480, EC 2.7.2.4). Catalysed by aspartate kinase: NGK_0840.
2) 4-Phospho-L-aspartate => L-Aspartate 4-semialdehyde. L-Aspartate 4-semialdehyde + Orthophosphate + NADP+ <=> 4-Phospho-L-aspartate + NADPH + H+ (R02291, EC 1.2.1.11). Catalysed by aspartate-semialdehyde dehydrogenase: NGK_2243.
3) L-Aspartate 4-semialdehyde => (2S,4S)-4-Hydroxy-2,3,4,5-tetrahydrodipicolinate. L-Aspartate 4-semialdehyde + Pyruvate <=> (2S,4S)-4-Hydroxy-2,3,4,5-tetrahydrodipicolinate + H2O (R10147, EC 4.3.3.7). Catalysed by 4-hydroxy-tetrahydrodipicolinate synthase: NGK_0851.
4) (2S,4S)-4-Hydroxy-2,3,4,5-tetrahydrodipicolinate => 2,3,4,5-Tetrahydrodipicolinate. 2,3,4,5-Tetrahydrodipicolinate + NAD+ + H2O <=> (2S,4S)-4-Hydroxy-2,3,4,5-tetrahydrodipicolinate + NADH + H+ (R04198, EC 1.17.1.8). Catalysed by 4-hydroxy-tetrahydrodipicolinate reductase: NGK_2493. Alternatively: 2,3,4,5-Tetrahydrodipicolinate + NADP+ + H2O <=> (2S,4S)-4-Hydroxy-2,3,4,5-tetrahydrodipicolinate + NADPH + H+ (R04199, EC 1.17.1.8). Catalysed by 4-hydroxy-tetrahydrodipicolinate reductase: NGK_2493.
5) 2,3,4,5-Tetrahydrodipicolinate => N-Succinyl-2-L-amino-6-oxoheptanedioate. Succinyl-CoA + 2,3,4,5-Tetrahydrodipicolinate + H2O <=> CoA + N-Succinyl-2-L-amino-6-oxoheptanedioate (R04365, EC 2.3.1.117). Catalysed by 2,3,4,5-tetrahydropyridine-2,6-dicarboxylate N-succinyltransferase: NGK_2054.
6) N-Succinyl-2-L-amino-6-oxoheptanedioate <=> N-Succinyl-LL-2,6-diaminoheptanedioate. N-Succinyl-LL-2,6-diaminoheptanedioate + 2-Oxoglutarate <=> N-Succinyl-2-L-amino-6-oxoheptanedioate + L-Glutamate (R04475, EC 2.6.1.17). Catalysed by acetylornithine/N-succinyldiaminopimelate aminotransferase: NGK_1267; N-succinyldiaminopimelate aminotransferase: NGK_0632.
7) N-Succinyl-LL-2,6-diaminoheptanedioate => LL-2,6-Diaminoheptanedioate. N-Succinyl-LL-2,6-diaminoheptanedioate + H2O <=> Succinate + LL-2,6-Diaminoheptanedioate (R02734, EC 3.5.1.18). Catalysed by succinyl-diaminopimelate desuccinylase: NGK_0798.
8) LL-2,6-Diaminoheptanedioate <=> meso-2,6-Diaminoheptanedioate (R02735, EC 5.1.1.7). Catalysed by diaminopimelate epimerase: NGK_0492.
9) meso-2,6-Diaminoheptanedioate => L-Lysine. meso-2,6-Diaminoheptanedioate <=> L-Lysine + CO2 (R00451, EC 4.1.1.20). Catalysed by diaminopimelate decarboxylase: NGK_2564.

[Further reactions]
- meso-2,6-Diaminoheptanedioate => UDP-N-acetylmuramoyl-L-alanyl-gamma-D-glutamyl-meso-2,6-diaminopimelate. ATP + UDP-N-acetylmuramoyl-L-alanyl-D-glutamate + meso-2,6-Diaminoheptanedioate <=> ADP + Orthophosphate + UDP-N-acetylmuramoyl-L-alanyl-gamma-D-glutamyl-meso-2,6-diaminopimelate (R02788, EC 6.3.2.13). Catalysed by UDP-N-acetylmuramoyl-L-alanyl-D-glutamate--2,6-diaminopimelate ligase: NGK_1831.
- UDP-N-acetylmuramoyl-L-alanyl-gamma-D-glutamyl-meso-2,6-diaminopimelate => UDP-N-acetylmuramoyl-L-alanyl-D-glutamyl-6-carboxy-L-lysyl-D-alanyl-D-alanine. ATP + UDP-N-acetylmuramoyl-L-alanyl-gamma-D-glutamyl-meso-2,6-diaminopimelate + D-Alanyl-D-alanine <=> ADP + Orthophosphate + UDP-N-acetylmuramoyl-L-alanyl-D-glutamyl-6-carboxy-L-lysyl-D-alanyl-D-alanine (R04617, EC 6.3.2.10). Catalysed by UDP-N-acetylmuramoyl-tripeptide--D-alanyl-D-alanine ligase: NGK_1829.
- L-Homoserine <=> L-Aspartate 4-semialdehyde. L-Homoserine + NAD+ <=> L-Aspartate 4-semialdehyde + NADH + H+ (R01773, EC 1.1.1.3). Catalysed by homoserine dehydrogenase: NGK_1097.
- L-Homoserine <=> L-Aspartate 4-semialdehyde. L-Homoserine + NADP+ <=> L-Aspartate 4-semialdehyde + NADPH + H+ (R01775, EC 1.1.1.3). Catalysed by homoserine dehydrogenase: NGK_1097.

[Modules complete in this genome]
- Lysine biosynthesis, succinyl-DAP pathway, aspartate => lysine (M00016)
